Pathway: Apoptosis - fly - Battus philenor (pipe-vine swallowtail)
KEGG pathway bphi04214
Organism: Battus philenor (pipe-vine swallowtail) (Eukaryotes > Animals > Insects > Lepidoptera)
Genes are placed on KEGG's reference pathway by orthology. The organism may not use every step.
Class: Cellular Processes > Cell growth and death

Interactions and regulation (reference wiring, genes placed by orthology)
  EcR/USP induces expression of Dronc, Eip74EF, 137933588 [BR-C] and Eip93F.
  Eip93F induces expression of Apaf-1, Dronc and ICE/Caspase1.
  137933588 [BR-C] induces expression of Dronc and ICE/Caspase1.
  Eip74EF induces expression of ICE/Caspase1.
  137921920 [BUFFY] inhibits Drp1.
  137921920 [BUFFY] indirectly inhibits Apaf-1.
  Apaf-1 activates Dronc.
  Dronc activates ICE/Caspase1.
  ICE/Caspase1 inhibits bic, 137926588 [LMNB], eIF5 and Parp1/137932797 [PARP1]/137932820 [PARP1].
  137920226 [EIF2AK3] activates crc.
  Dredd activates ICE/Caspase1.
  Egfr activates Ras85D.
  Ras85D activates raf.
  raf activates rl.
  Traf4 activates Ask1.
  Ask1 indirectly activates bsk.
  bsk activates Jra and kay by phosphorylation.
  wgn activates 137928817 [TRAF6].
  137928817 [TRAF6] activates the complex of Tab2 + Tak1.
  Tak1 activates hep by phosphorylation.
  hep activates bsk by phosphorylation.

Genes
  EcR (137930198): ecdysone receptor-like isoform X1 [K14034]
  USP (137922079): protein ultraspiracle homolog isoform X1 [K14030]
  Dronc (137930275): (RefSeq) caspase Dronc [K20009; EC 3.4.22.-]
  Eip74EF (137929971): ecdysone-induced protein 74EF-like isoform X1 [K09428]
  137933588: broad-complex core protein-like [K02174]
  Eip93F (137925928): (RefSeq) mushroom body large-type Kenyon cell-specific protein 1 isoform X1 [K20015]
  ICE (137922209): caspase-3-like [K04397; EC 3.4.22.60]
  Caspase1 (137930645): (RefSeq) caspase-1 [K04397; EC 3.4.22.60]
  Apaf-1 (137918444): (RefSeq) uncharacterized protein Dark isoform X1 [K02084]
  137921920: uncharacterized protein [K20017]
  Drp1 (137929025): (RefSeq) dynamin-1-like protein isoform X1 [K17065; EC 3.6.5.5]
  Marf (137930189): (RefSeq) transmembrane GTPase Marf [K06030; EC 3.6.5.-]
  137918707: cytochrome c [K08738]
  137925962: translocator protein-like isoform X1 [K05770]
  137926026: translocator protein-like [K05770]
  137923705: apoptosis-inducing factor 1, mitochondrial-like isoform X1 [K04727; EC 1.-.-.-]
  aif (137923771): apoptosis-inducing factor 1, mitochondrial-like [K04727; EC 1.-.-.-]
  Miro (137930616): (RefSeq) mitochondrial Rho GTPase isoform X1 [K07870; EC 3.6.5.-]
  Bruce (137919728): (RefSeq) baculoviral IAP repeat-containing protein 6 isoform X1 [K10586; EC 2.3.2.23]
  Prx4 (137931897): (RefSeq) peroxiredoxin-4 [K03386; EC 1.11.1.24]
  137920226: eukaryotic translation initiation factor 2-alpha kinase-like [K08860; EC 2.7.11.1]
  crc (137919270): (RefSeq) activating transcription factor of chaperone [K04374]
  HtrA2 (137925862): serine protease HTRA2, mitochondrial-like [K08669; EC 3.4.21.108]
  Dredd (137930222): (RefSeq) caspase-8 [K04398; EC 3.4.22.61]
  bic (137925867): transcription factor BTF3 homolog 4-like [K01527]
  eIF5 (137929978): (RefSeq) eukaryotic translation initiation factor 5 [K03262]
  137926588: lamin-C-like [K07611]
  Parp1 (137930968): poly [ADP-ribose] polymerase-like [K24070; EC 2.4.2.30]
  137932797: poly [ADP-ribose] polymerase-like [K24070; EC 2.4.2.30]
  137932820: poly [ADP-ribose] polymerase-like [K24070; EC 2.4.2.30]
  Egfr (137933821): (RefSeq) epidermal growth factor receptor isoform X1 [K04361; EC 2.7.10.1]
  Ras85D (137923152): (RefSeq) ras-like protein 1 [K07827]
  raf (137929393): (RefSeq) raf homolog serine/threonine-protein kinase Raf isoform X1 [K04365; EC 2.7.11.1]
  rl (137930656): (RefSeq) mitogen-activated protein kinase 1 [K04371; EC 2.7.11.24]
  hpo (137926764): (RefSeq) serine/threonine-protein kinase 3 isoform X1 [K04412]
  sav (137919724): (RefSeq) scaffold protein salvador isoform X1 [K16686]
  wts (137922844): (RefSeq) serine/threonine-protein kinase Warts [K08791; EC 2.7.11.1]
  Traf4 (137930470): (RefSeq) TNF receptor-associated factor 4 [K09848]
  Ask1 (137932646): (RefSeq) mitogen-activated protein kinase kinase kinase 15 isoform X1 [K04426; EC 2.7.11.25]
  wgn (137928717): (RefSeq) tumor necrosis factor receptor superfamily member wengen [K16679]
  137928817: TNF receptor-associated factor 6-like isoform X1 [K03175; EC 2.3.2.27]
  Tak1 (137918615): mitogen-activated protein kinase kinase kinase 7-like isoform X1 [K04427; EC 2.7.11.25]
  Tab2 (137918721): (RefSeq) uncharacterized protein Tab2 isoform X1 [K04404]
  hep (137929452): (RefSeq) dual specificity mitogen-activated protein kinase kinase 7 isoform X1 [K04431; EC 2.7.12.2]
  bsk (137919069): (RefSeq) stress-activated protein kinase JNK isoform X1 [K04440; EC 2.7.11.24]
  Jra (137921290): (RefSeq) transcription factor JunD [K04448]
  kay (137919774): (RefSeq) transcription factor kayak isoform X1 [K09031]
  tefu (137922133): (RefSeq) serine-protein kinase ATM [K04728; EC 2.7.11.1]
  mei-41 (137931965): serine/threonine-protein kinase ATR-like [K06640; EC 2.7.11.1]
